Thiamine diphosphate biosynthesis in Shewanella fodinae

Class: Cofactor biosynthesis. Proteins placed by automatic annotation (unreviewed entries).

Sub-pathway: thiamine diphosphate from thiamine phosphate
Step 1 of 1: thiamine-phosphate kinase (EC 2.7.4.16). Genes: thiL (EDC91_1167, A0A4R2F8I9)
  thiamine phosphate + ATP = thiamine diphosphate + ADP [RHEA:15913]

Not placed at a step:
Member: tRNA uracil 4-sulfurtransferase (EC 2.8.1.4). Genes: thiI (EDC91_104158, A0A4R2FFG9)
  [ThiI sulfur-carrier protein]-S-sulfanyl-L-cysteine + a uridine in tRNA + 2 reduced [2Fe-2S]-[ferredoxin] + ATP + H(+) = [ThiI sulfur-carrier protein]-L-cysteine + a 4-thiouridine in tRNA + 2 oxidized [2Fe-2S]-[ferredoxin] + AMP + diphosphate [RHEA:24176]
  [ThiS sulfur-carrier protein]-C-terminal Gly-Gly-AMP + S-sulfanyl-L-cysteinyl-[cysteine desulfurase] + AH2 = [ThiS sulfur-carrier protein]-C-terminal-Gly-aminoethanethioate + L-cysteinyl-[cysteine desulfurase] + A + AMP + 2 H(+) [RHEA:43340]
